One subsystem of Aliivibrio_sp__A2_bc49__testmultiplegenomes_RAST_fbamodel_SEED_model (TheMEMOLab/SalmonMicrobialGenomeAtlas_SMGA), a genome-scale metabolic model of Aliivibrio sp.: 12 reactions and 10 genes.
The model file names no subsystems; reactions are grouped by the subsystem or pathway that their identifiers have in BiGG, VMH, KEGG or MetaCyc, so a group may be only a fragment of its pathway.

- NADP + 2-C-methyl-D-erythritol4-phosphate ⇌ NADPH + H+ + 1-deoxy-D-xylulose5-phosphate in the cytosol_0. 1-Deoxy-D-xylulose-5-phosphate isomeroreductase (EC 1.1.1.267), encoded by Aliivibrio_sp._A2_bc49__testmultiplegenomes.RAST.CDS.295.
- 2 NADPH + 2 H+ + HMG-CoA → 2 NADP + CoA + Mevalonic acid in the cytosol_0. Mevalonate NADP plus oxidoreductase CoA acylating (EC 1.1.1.34), encoded by Aliivibrio_sp._A2_bc49__testmultiplegenomes.RAST.CDS.3783.
- NADH + H+ + 1-Hydroxy-2-methyl-2-butenyl 4-diphosphate → H2O + NAD + DMAPP in the cytosol_0. 1-hydroxy-2-methyl-2-(E)-butenyl 4-diphosphate reductase (dmpp) (EC 1.17.1.2), encoded by Aliivibrio_sp._A2_bc49__testmultiplegenomes.RAST.CDS.1932.
- Isopentenyldiphosphate ⇌ DMAPP in the cytosol_0. Isopentenyl-diphosphate delta3-delta2-isomerase (EC 5.3.3.2), encoded by Aliivibrio_sp._A2_bc49__testmultiplegenomes.RAST.CDS.2015 or Aliivibrio_sp._A2_bc49__testmultiplegenomes.RAST.CDS.3402.
- Isopentenyldiphosphate + DMAPP → PPi + H+ + Geranyldiphosphate in the cytosol_0. Dimethylallyl-diphosphate:isopentenyl-diphosphate (EC 2.5.1.1), encoded by Aliivibrio_sp._A2_bc49__testmultiplegenomes.RAST.CDS.1674.
- Isopentenyldiphosphate + Geranyldiphosphate → PPi + H+ + Farnesyldiphosphate in the cytosol_0. Geranyl-diphosphate:isopentenyl-diphosphate geranyltrans-transferase (EC 2.5.1.10), encoded by Aliivibrio_sp._A2_bc49__testmultiplegenomes.RAST.CDS.1674.
- 5 Isopentenyldiphosphate + Farnesyldiphosphate → 5 PPi + 5 H+ + Farnesylfarnesylgeraniol in the cytosol_0. 2E 6E farnesyl diphosphate isopentenyl diphosphate farnesyltranstransferase adding 5 isopentenyl units (EC 2.5.1.90), encoded by Aliivibrio_sp._A2_bc49__testmultiplegenomes.RAST.CDS.2148.
- CTP + 2-C-methyl-D-erythritol4-phosphate → PPi + 4--cytidine5-diphospho-2-C-methyl-D-erythritol in the cytosol_0. CTP: 2-C-Methyl-D-erythritol 4-phosphate cytidylyltransferase (EC 2.7.7.60), encoded by Aliivibrio_sp._A2_bc49__testmultiplegenomes.RAST.CDS.207.
- ATP + 4--cytidine5-diphospho-2-C-methyl-D-erythritol → ADP + H+ + 2-phospho-4--cytidine5-diphospho-2-C-methyl-D-erythritol in the cytosol_0. ATP 4 Cytidine 5 diphospho 2 C methyl D erythritol 2 phosphotransferase (EC 2.7.1.148), encoded by Aliivibrio_sp._A2_bc49__testmultiplegenomes.RAST.CDS.1615.
- 2-phospho-4--cytidine5-diphospho-2-C-methyl-D-erythritol ⇌ CMP + 2-C-methyl-D-erythritol2-4-cyclodiphosphate in the cytosol_0. 2 Phospho 4 cytidine 5 diphospho 2 C methyl D erythritol CMP lyase cyclizing (EC 4.6.1.12), encoded by Aliivibrio_sp._A2_bc49__testmultiplegenomes.RAST.CDS.208.
- NADPH + H+ + 1-Hydroxy-2-methyl-2-butenyl 4-diphosphate → H2O + NADP + Isopentenyldiphosphate in the cytosol_0. isopentenyl-diphosphate:NAD(P)+ oxidoreductase (EC 1.17.1.2), encoded by Aliivibrio_sp._A2_bc49__testmultiplegenomes.RAST.CDS.1932.
- 7 Isopentenyldiphosphate + trans,trans,cis-Geranylgeranyl diphosphate → 7 H+ + 7 PPi + Bactoprenyl diphosphate in the cytosol_0. 2E 6E farnesyl diphosphate isopentenyl diphosphate cistransferase adding 8 isopentenyl units (EC 2.5.1.31), encoded by unknown gene.

Genes: Aliivibrio_sp._A2_bc49__testmultiplegenomes.RAST.CDS.295, Aliivibrio_sp._A2_bc49__testmultiplegenomes.RAST.CDS.2015, Aliivibrio_sp._A2_bc49__testmultiplegenomes.RAST.CDS.3402, Aliivibrio_sp._A2_bc49__testmultiplegenomes.RAST.CDS.3783, Aliivibrio_sp._A2_bc49__testmultiplegenomes.RAST.CDS.208, Aliivibrio_sp._A2_bc49__testmultiplegenomes.RAST.CDS.1615, Aliivibrio_sp._A2_bc49__testmultiplegenomes.RAST.CDS.1932, Aliivibrio_sp._A2_bc49__testmultiplegenomes.RAST.CDS.207, Aliivibrio_sp._A2_bc49__testmultiplegenomes.RAST.CDS.1674, Aliivibrio_sp._A2_bc49__testmultiplegenomes.RAST.CDS.2148

Subsystem: Terpenoid backbone biosynthesis